EMBL GEMs Tessaracoccus lapidicaptus IPBSL 7: Citric Acid Cycle
Organism: Tessaracoccus lapidicaptus IPBSL 7
9 reactions and 12 genes.
The model file names no subsystems; reactions are grouped by the subsystem or pathway that their identifiers have in BiGG, VMH, KEGG or MetaCyc, so a group may be only a fragment of its pathway.

1. Oxoglutarate dehydrogenase (dihydrolipoamide S-succinyltransferase), EC 2.3.1.61
   CoA + S Succinyldihydrolipoamide → Succinyl-CoA + Dihydrolipoamide  (cytosol)
   Genes: WP_068749401.1

2. Succinyl-CoA synthetase (ADP-forming), EC 6.2.1.5
   ATP + CoA + Succinate ⇌ ADP + Phosphate + Succinyl-CoA  (cytosol)
   Genes: WP_068750781.1 and WP_068750783.1

3. Fumarase, EC 4.2.1.2
   Fumarate + H2O ⇌ L-Malate  (cytosol)
   Genes: WP_068751863.1 or WP_068751907.1

4. Malate dehydrogenase, EC 1.1.1.37
   L-Malate + NAD+ ⇌ H+ + NADH + Oxaloacetate  (cytosol)
   Genes: WP_068750798.1 or WP_068751649.1

5. Citrate synthase, EC 2.3.3.3
   Acetyl-CoA + H2O + Oxaloacetate → Citrate + CoA + H+  (cytosol)
   Genes: WP_068751855.1

6. Aconitase, EC 4.2.1.3
   Citrate ⇌ Isocitrate  (cytosol)
   Genes: WP_068752035.1

7. Isocitrate dehydrogenase (NADP), EC 1.1.1.42
   Isocitrate + NADP+ ⇌ 2-Oxoglutarate + CO2 + NADPH  (cytosol)
   Genes: WP_068752653.1

8. 2 oxoglutarate decarboxylase, EC 4.1.1.71
   2-Oxoglutarate + H+ → CO2 + Succinic semialdehyde  (cytosol)
   Genes: WP_068751276.1

9. Citrate lyase, EC 4.1.3.6
   Citrate → Acetate + Oxaloacetate  (cytosol)
   Genes: WP_068751451.1